Isoprenoid biosynthesis in Leadbetterella byssophila DSM 17132

Genome GCF_000166395.1 (Bacteroidota); 11 of 18 orthologous groups present.

- GlpA, Glycerol-3-phosphate dehydrogenase (COG0578; EC 1.1.5.3): LBYS_RS07790 (WP_013408321.1, 534 aa)
  a quinone + sn-glycerol 3-phosphate = dihydroxyacetone phosphate + a quinol
- GpsA, Glycerol-3-phosphate dehydrogenase (COG0240; EC 1.1.1.94): LBYS_RS10140 (WP_013408783.1, 337 aa)
  (1) sn-glycerol 3-phosphate + NAD(+) = dihydroxyacetone phosphate + NADH + H(+). (2) sn-glycerol 3-phosphate + NADP(+) = dihydroxyacetone phosphate + NADPH + H(+)
- Idi, Isopentenyldiphosphate isomerase (COG1443; EC 5.3.3.2): LBYS_RS14360 (WP_041824782.1, 171 aa)
  isopentenyl diphosphate = dimethylallyl diphosphate
- LldD, Isopentenyl-diphosphate delta-isomerase (COG1304; EC 5.3.3.2): LBYS_RS11645 (WP_013409056.1, 380 aa)
  isopentenyl diphosphate = dimethylallyl diphosphate
- Dxr, 1-deoxy-D-xylulose 5-phosphate reductoisomerase (COG0743; EC 1.1.1.267): LBYS_RS11805 (WP_013409088.1, 383 aa)
  2-C-methyl-D-erythritol 4-phosphate + NADP(+) = 1-deoxy-D-xylulose 5-phosphate + NADPH + H(+)
- IspA, Geranylgeranyl pyrophosphate synthase (COG0142; EC 2.5.1.10): LBYS_RS14575 (WP_013409611.1, 324 aa), LBYS_RS17175 (WP_013410111.1, 319 aa)
  isopentenyl diphosphate + (2E)-geranyl diphosphate = (2E,6E)-farnesyl diphosphate + diphosphate
- IspD, 2-C-methyl-D-erythritol 4-phosphate cytidylyltransferase (COG1211; EC 2.7.7.60): LBYS_RS02235 (WP_013407281.1, 226 aa)
  2-C-methyl-D-erythritol 4-phosphate + CTP + H(+) = 4-CDP-2-C-methyl-D-erythritol + diphosphate
- IspE, 4-diphosphocytidyl-2-C-methyl-D-erythritol 2-phosphate synthase (COG1947; EC 2.7.1.148): LBYS_RS16750 (WP_310586247.1, 272 aa)
  4-CDP-2-C-methyl-D-erythritol + ATP = 4-CDP-2-C-methyl-D-erythritol 2-phosphate + ADP + H(+)
- IspF, 2-C-methyl-D-erythritol 2,4-cyclodiphosphate synthase (COG0245; EC 4.6.1.12): LBYS_RS01200 (WP_013407093.1, 161 aa)
  4-CDP-2-C-methyl-D-erythritol 2-phosphate = 2-C-methyl-D-erythritol 2,4-cyclic diphosphate + CMP
- IspG, 4-hydroxy-3-methylbut-2-enyl diphosphate synthase IspG/GcpE (COG0821; EC 1.17.7.1;EC 1.17.7.3): LBYS_RS05575 (WP_013407896.1, 639 aa)
  (2E)-4-hydroxy-3-methylbut-2-enyl diphosphate + 2 oxidized [2Fe-2S]-[ferredoxin] + H2O = 2-C-methyl-D-erythritol 2,4-cyclic diphosphate + 2 reduced [2Fe-2S]-[ferredoxin] + H(+); (2E)-4-hydroxy-3-methylbut-2-enyl diphosphate + oxidized [flavodoxin] + H2O + 2 H(+) = 2-C-methyl-D-erythritol 2,4-cyclic diphosphate + reduced [flavodoxin]
- IspH, 4-Hydroxy-3-methylbut-2-enyl diphosphate reductase IspH (COG0761; EC 1.17.7.4): LBYS_RS14300 (WP_013409555.1, 409 aa)
  (1) isopentenyl diphosphate + 2 oxidized [2Fe-2S]-[ferredoxin] + H2O = (2E)-4-hydroxy-3-methylbut-2-enyl diphosphate + 2 reduced [2Fe-2S]-[ferredoxin] + 2 H(+). (2) dimethylallyl diphosphate + 2 oxidized [2Fe-2S]-[ferredoxin] + H2O = (2E)-4-hydroxy-3-methylbut-2-enyl diphosphate + 2 reduced [2Fe-2S]-[ferredoxin] + 2 H(+)
Not found in this genome: DAK1 (COG2376), GldA (COG0371), PksG (COG3425), HMG1 (COG1257), ERG12 (COG1577), ERG8 (COG3890), MVD1 (COG3407)
